One subsystem of EMBL GEMs Isoptericola variabilis JZ7, a genome-scale metabolic model of Isoptericola variabilis JZ7: 97 reactions and 30 genes.
The model file names no subsystems; reactions are grouped by the subsystem or pathway that their identifiers have in BiGG, VMH, KEGG or MetaCyc, so a group may be only a fragment of its pathway.

reaction | equation | compartment | EC | gene rule | PMID
3-oxoacyl-[acyl-carrier-protein] reductase (n-C4:0) | Acetoacetyl-ACP + H+ + NADPH <=> (3R)-3-Hydroxyacyl-[acyl-carrier protein] + NADP+ | cytosol | 1.1.1.100 | WP_069982515.1 or WP_069983369.1 or WP_069984162.1 or WP_069984307.1 | -
3-hydroxyacyl-[acyl-carrier-protein] dehydratase (n-C4:0) | (3R)-3-Hydroxyacyl-[acyl-carrier protein] => But-2-enoyl-[acyl-carrier protein] + H2O | cytosol | 4.2.1.58 | - | -
Enoyl-[acyl-carrier-protein] reductase (NADPH) (n-C4:0) | But-2-enoyl-[acyl-carrier protein] + H+ + NADPH => Butyryl-ACP (n-C4:0ACP) + NADP+ | cytosol | 2.3.1.86 | - | -
3-oxoacyl-[acyl-carrier-protein] synthase (n-C6:0) | Butyryl-ACP (n-C4:0ACP) + H+ + Malonyl-[acyl-carrier protein] => 3-Oxohexanoyl-[acyl-carrier protein] + Acyl carrier protein + CO2 | cytosol | 2.3.1.86 | WP_069982447.1 | -
3-oxoacyl-[acyl-carrier-protein] reductase (n-C6:0) | 3-Oxohexanoyl-[acyl-carrier protein] + H+ + NADPH <=> (R)-3-Hydroxyhexanoyl-[acyl-carrier protein] + NADP+ | cytosol | 2.3.1.86 | WP_069982515.1 or WP_069983369.1 or WP_069984162.1 or WP_069984307.1 | -
3-hydroxyacyl-[acyl-carrier-protein] dehydratase (n-C6:0) | (R)-3-Hydroxyhexanoyl-[acyl-carrier protein] => H2O + Trans-Hex-2-enoyl-[acyl-carrier protein] | cytosol | 4.2.1.59 | - | -
Enoyl-[acyl-carrier-protein] reductase (NADH) (n-C6:0) | H+ + NADH + Trans-Hex-2-enoyl-[acyl-carrier protein] => Hexanoyl-ACP (n-C6:0ACP) + NAD+ | cytosol | 2.3.1.- | - | -
3-oxoacyl-[acyl-carrier-protein] synthase (n-C8:0) | H+ + Hexanoyl-ACP (n-C6:0ACP) + Malonyl-[acyl-carrier protein] => 3-Oxooctanoyl-[acyl-carrier protein] + Acyl carrier protein + CO2 | cytosol | 2.3.1.86 | WP_069982447.1 | -
3-oxoacyl-[acyl-carrier-protein] reductase (n-C8:0) | 3-Oxooctanoyl-[acyl-carrier protein] + H+ + NADPH <=> (R)-3-Hydroxyoctanoyl-[acyl-carrier protein] + NADP+ | cytosol | 2.3.1.86 | WP_069982515.1 or WP_069983369.1 or WP_069984162.1 or WP_069984307.1 | -
Acyl-[acyl-carrier-protein] synthetase (n-C14:0) | Acyl carrier protein + ATP + Tetradecanoate (n-C14:0) => AMP + Myristoyl-ACP (n-C14:0ACP) + Diphosphate | cytosol | 6.2.1.20 | WP_069983954.1 | -
3-oxoacyl-[acyl-carrier-protein] synthase (n-C16:0) | H+ + Malonyl-[acyl-carrier protein] + Myristoyl-ACP (n-C14:0ACP) => 3-Oxohexadecanoyl-[acyl-carrier protein] + Acyl carrier protein + CO2 | cytosol | 2.3.1.86 | WP_069982447.1 | -
3-oxoacyl-[acyl-carrier-protein] reductase (n-C16:0) | 3-Oxohexadecanoyl-[acyl-carrier protein] + H+ + NADPH <=> R-3-hydroxypalmitoyl-[acyl-carrier protein] + NADP+ | cytosol | 2.3.1.86 | WP_069982515.1 or WP_069983369.1 or WP_069984162.1 or WP_069984307.1 | -
3-hydroxyacyl-[acyl-carrier-protein] dehydratase (n-C16:0) | R-3-hydroxypalmitoyl-[acyl-carrier protein] => H2O + Trans-Hexadec-2-enoyl-[acyl-carrier protein] | cytosol | 4.2.1.59 | - | -
Enoyl-[acyl-carrier-protein] reductase (NADH) (n-C16:0) | H+ + NADH + Trans-Hexadec-2-enoyl-[acyl-carrier protein] => NAD+ + Palmitoyl-ACP (n-C16:0ACP) | cytosol | 1.3.1.9 | - | -
3-oxoacyl-[acyl-carrier-protein] synthase (n-C18:0) | H+ + Malonyl-[acyl-carrier protein] + Palmitoyl-ACP (n-C16:0ACP) => 3-Oxooctadecanoyl-[acyl-carrier protein] + Acyl carrier protein + CO2 | cytosol | 2.3.1.41 | WP_069982447.1 | -
3-oxoacyl-[acyl-carrier-protein] reductase (n-C18:0) | 3-Oxooctadecanoyl-[acyl-carrier protein] + H+ + NADPH <=> (R)-3-Hydroxyoctadecanoyl-[acyl-carrier protein] + NADP+ | cytosol | 1.1.1.100 | WP_069982515.1 or WP_069983369.1 or WP_069984162.1 or WP_069984307.1 | -
3-hydroxyacyl-[acyl-carrier-protein] dehydratase (n-C18:0) | (R)-3-Hydroxyoctadecanoyl-[acyl-carrier protein] => H2O + Trans-octadec-2-enoyl-[acyl-carrier protein] | cytosol | 4.2.1.61 | - | -
Enoyl-[acyl-carrier-protein] reductase (NADH) (n-C18:0) | H+ + NADH + Trans-octadec-2-enoyl-[acyl-carrier protein] => NAD+ + Octadecanoyl-ACP (n-C18:0ACP) | cytosol | 1.3.1.9 | - | -
Acyl-[acyl-carrier-protein] synthetase  (n-C14:1) | Acyl carrier protein + ATP + Tetradecenoate (n-C14:1) => AMP + Diphosphate + Cis-tetradec-7-enoyl-[acyl-carrier protein] (n-C14:1) | cytosol | 6.2.1.20 | WP_069983954.1 | -
3-oxoacyl-[acyl-carrier-protein] synthase (n-C16:1) | H+ + Malonyl-[acyl-carrier protein] + Cis-tetradec-7-enoyl-[acyl-carrier protein] (n-C14:1) => 3-oxo-cis-palm-9-eoyl-[acyl-carrier protein] + Acyl carrier protein + CO2 | cytosol | 2.3.1.41 | WP_069982447.1 | -
3-oxoacyl-[acyl-carrier-protein] reductase (n-C16:1) | 3-oxo-cis-palm-9-eoyl-[acyl-carrier protein] + H+ + NADPH => (R)-3-hydroxy-cis-palm-9-eoyl-[acyl-carrier protein] + NADP+ | cytosol | 1.1.1.100 | WP_069982515.1 or WP_069983369.1 or WP_069984162.1 or WP_069984307.1 | -
3-hydroxyacyl-[acyl-carrier-protein] dehydratase (n-C16:1) | (R)-3-hydroxy-cis-palm-9-eoyl-[acyl-carrier protein] => H2O + Trans-3-cis-9-palmitoleoyl-[acyl-carrier protein] | cytosol | 4.2.1.61 | - | -
Enoyl-[acyl-carrier-protein] reductase (NADPH) (n-C16:1) | H+ + NADPH + Trans-3-cis-9-palmitoleoyl-[acyl-carrier protein] => Cis-hexadec-9-enoyl-[acyl-carrier protein] (n-C16:1) + NADP+ | cytosol | 1.3.1.10 | - | -
3-oxoacyl-[acyl-carrier-protein] synthase (n-C18:1) | H+ + Cis-hexadec-9-enoyl-[acyl-carrier protein] (n-C16:1) + Malonyl-[acyl-carrier protein] => 3-oxo-cis-vacc-11-enoyl-[acyl-carrier protein] + Acyl carrier protein + CO2 | cytosol | 2.3.1.179 | WP_069982447.1 | -
3-oxoacyl-[acyl-carrier-protein] reductase (n-C18:1) | 3-oxo-cis-vacc-11-enoyl-[acyl-carrier protein] + H+ + NADPH => (R)-3-hydroxy-cis-vacc-11-enoyl-[acyl-carrier protein] + NADP+ | cytosol | 1.1.1.100 | WP_069982515.1 or WP_069983369.1 or WP_069984162.1 or WP_069984307.1 | -
3-hydroxyacyl-[acyl-carrier-protein] dehydratase (n-C18:1) | (R)-3-hydroxy-cis-vacc-11-enoyl-[acyl-carrier protein] => H2O + Trans-3-cis-11-vacceoyl-[acyl-carrier protein] | cytosol | 4.2.1.61 | - | -
Enoyl-[acyl-carrier-protein] reductase (NADH) (n-C18:1) | H+ + NADH + Trans-3-cis-11-vacceoyl-[acyl-carrier protein] => NAD+ + Cis-octadec-11-enoyl-[acyl-carrier protein] (n-C18:1) | cytosol | 1.3.1.9 | - | -
Acyl-[acyl-carrier-protein] synthetase  (n-C16:0) | Acyl carrier protein + ATP + Hexadecanoate (n-C16:0) => AMP + Palmitoyl-ACP (n-C16:0ACP) + Diphosphate | cytosol | 6.2.1.20 | WP_069983954.1 | -
Acyl-[acyl-carrier-protein] synthetase  (n-C16:1) | Acyl carrier protein + ATP + Hexadecenoate (n-C16:1) => AMP + Cis-hexadec-9-enoyl-[acyl-carrier protein] (n-C16:1) + Diphosphate | cytosol | - | WP_069983954.1 | -
Acyl-[acyl-carrier-protein] synthetase  (n-C18:1) | Acyl carrier protein + ATP + Octadecenoate (n-C18:1) => AMP + Cis-octadec-11-enoyl-[acyl-carrier protein] (n-C18:1) + Diphosphate | cytosol | - | WP_069983954.1 | -
Acyl-[acyl-carrier-protein] synthetase  (n-C18:0) | Acyl carrier protein + ATP + Octadecanoate (n-C18:0) => AMP + Octadecanoyl-ACP (n-C18:0ACP) + Diphosphate | cytosol | 6.2.1.20 | WP_069983954.1 | -
Acyl-[acyl-carrier-protein] synthetase  (n-C12:0) | Acyl carrier protein + ATP + Dodecanoate (n-C12:0) => AMP + Dodecanoyl-ACP (n-C12:0ACP) + Diphosphate | cytosol | 6.2.1. | WP_069983954.1 | -
3-oxoacyl-[acyl-carrier-protein] synthase (n-C14:0) | Dodecanoyl-ACP (n-C12:0ACP) + H+ + Malonyl-[acyl-carrier protein] => 3-Oxotetradecanoyl-[acyl-carrier protein] + Acyl carrier protein + CO2 | cytosol | 2.3.1.86 | WP_069982447.1 | -
3-oxoacyl-[acyl-carrier-protein] reductase (n-C14:0) | 3-Oxotetradecanoyl-[acyl-carrier protein] + H+ + NADPH <=> (R)-3-Hydroxytetradecanoyl-[acyl-carrier protein] + NADP+ | cytosol | 2.3.1.86 | WP_069982515.1 or WP_069983369.1 or WP_069984162.1 or WP_069984307.1 | -
Acyl-[acyl-carrier-protein] synthetase  (n-C10:0) | Acyl carrier protein + ATP + Decanoate (n-C10:0) => AMP + Decanoyl-ACP (n-C10:0ACP) + Diphosphate | cytosol | 6.2.1.20 | WP_069983954.1 | -
3-oxoacyl-[acyl-carrier-protein] synthase (n-C12:0) | Decanoyl-ACP (n-C10:0ACP) + H+ + Malonyl-[acyl-carrier protein] => 3-Oxododecanoyl-[acyl-carrier protein] + Acyl carrier protein + CO2 | cytosol | 2.3.1.86 | WP_069982447.1 | -
3-oxoacyl-[acyl-carrier-protein] reductase (n-C12:0) | 3-Oxododecanoyl-[acyl-carrier protein] + H+ + NADPH <=> (R)-3-Hydroxydodecanoyl-[acyl-carrier protein] + NADP+ | cytosol | 2.3.1.86 | WP_069982515.1 or WP_069983369.1 or WP_069984162.1 or WP_069984307.1 | -
3-hydroxyacyl-[acyl-carrier-protein] dehydratase (n-C12:0) | (R)-3-Hydroxydodecanoyl-[acyl-carrier protein] => H2O + Trans-Dodec-2-enoyl-[acyl-carrier protein] | cytosol | 4.2.1.59 | - | -
Enoyl-[acyl-carrier-protein] reductase (NADH) (n-C12:0) | H+ + NADH + Trans-Dodec-2-enoyl-[acyl-carrier protein] => Dodecanoyl-ACP (n-C12:0ACP) + NAD+ | cytosol | 2.3.1.- | - | -
Acyl-[acyl-carrier-protein] synthetase  (n-C8:0) | Acyl carrier protein + ATP + Octanoate (n-C8:0) => AMP + Octanoyl-ACP (n-C8:0ACP) + Diphosphate | cytosol | 6.2.1. | WP_069983954.1 | -
3-oxoacyl-[acyl-carrier-protein] synthase (n-C10:0) | H+ + Malonyl-[acyl-carrier protein] + Octanoyl-ACP (n-C8:0ACP) => 3-Oxodecanoyl-[acyl-carrier protein] + Acyl carrier protein + CO2 | cytosol | 2.3.1.86 | WP_069982447.1 | -
3-oxoacyl-[acyl-carrier-protein] reductase (n-C10:0) | 3-Oxodecanoyl-[acyl-carrier protein] + H+ + NADPH <=> (R)-3-Hydroxydecanoyl-[acyl-carrier protein] + NADP+ | cytosol | 2.3.1.86 | WP_069982515.1 or WP_069983369.1 or WP_069984162.1 or WP_069984307.1 | -
3-hydroxyacyl-[acyl-carrier-protein] dehydratase (n-C10:0) | (R)-3-Hydroxydecanoyl-[acyl-carrier protein] => H2O + Trans-Dec-2-enoyl-[acyl-carrier protein] | cytosol | 4.2.1.59 | - | -
Trans-2-decenoyl-ACP isomerase | Trans-Dec-2-enoyl-[acyl-carrier protein] <=> Cis-dec-3-enoyl-[acyl-carrier protein] (n-C10:1) | cytosol | - | - | -
3-oxoacyl-[acyl-carrier-protein] synthase (n-C12:1) | Cis-dec-3-enoyl-[acyl-carrier protein] (n-C10:1) + H+ + Malonyl-[acyl-carrier protein] => 3-oxo-cis-dodec-5-enoyl-[acyl-carrier protein] + Acyl carrier protein + CO2 | cytosol | 2.3.1.41 | WP_069982447.1 | -
3-oxoacyl-[acyl-carrier-protein] reductase (n-C12:1) | 3-oxo-cis-dodec-5-enoyl-[acyl-carrier protein] + H+ + NADPH => (R)-3-hydroxy-cis-dodec-5-enoyl-[acyl-carrier protein] + NADP+ | cytosol | 1.1.1.100 | WP_069982515.1 or WP_069983369.1 or WP_069984162.1 or WP_069984307.1 | -
3-hydroxyacyl-[acyl-carrier-protein] dehydratase (n-C12:1) | (R)-3-hydroxy-cis-dodec-5-enoyl-[acyl-carrier protein] => H2O + Trans-3-cis-5-dodecenoyl-[acyl-carrier protein] | cytosol | 4.2.1.61 | - | -
Enoyl-[acyl-carrier-protein] reductase (NADH) (n-C12:1) | H+ + NADH + Trans-3-cis-5-dodecenoyl-[acyl-carrier protein] => Cis-dodec-5-enoyl-[acyl-carrier protein] (n-C12:1) + NAD+ | cytosol | 1.3.1.9 | - | -
3-oxoacyl-[acyl-carrier-protein] synthase (n-C14:1) | Cis-dodec-5-enoyl-[acyl-carrier protein] (n-C12:1) + H+ + Malonyl-[acyl-carrier protein] => 3-oxo-cis-myristol-7-eoyl-[acyl-carrier protein] + Acyl carrier protein + CO2 | cytosol | 2.3.1.41 | WP_069982447.1 | -
3-oxoacyl-[acyl-carrier-protein] reductase (n-C14:1) | 3-oxo-cis-myristol-7-eoyl-[acyl-carrier protein] + H+ + NADPH => (R)-3-hydroxy-cis-myristol-7-eoyl-[acyl-carrier protein] + NADP+ | cytosol | 1.1.1.100 | WP_069982515.1 or WP_069983369.1 or WP_069984162.1 or WP_069984307.1 | -
3-hydroxyacyl-[acyl-carrier-protein] dehydratase (n-C14:1) | (R)-3-hydroxy-cis-myristol-7-eoyl-[acyl-carrier protein] => H2O + Trans-3-cis-7-myristoleoyl-[acyl-carrier protein] | cytosol | 4.2.1.61 | - | -
Enoyl-[acyl-carrier-protein] reductase (NADPH) (n-C14:1) | H+ + NADPH + Trans-3-cis-7-myristoleoyl-[acyl-carrier protein] => NADP+ + Cis-tetradec-7-enoyl-[acyl-carrier protein] (n-C14:1) | cytosol | 1.3.1.10 | - | -
D-alanine-D-alanine ligase (reversible) | 2 D-Alanine + ATP <=> ADP + D-Alanyl-D-alanine + H+ + Phosphate | cytosol | 6.3.2.4 | WP_069984743.1 or WP_084817928.1 | -
UDP-N-acetylmuramoyl-L-alanyl-D-glutamyl-meso-2,6-diaminopimeloyl-D-alanyl-D-alanine synthetase | D-Alanyl-D-alanine + ATP + UDP-N-acetylmuramoyl-L-alanyl-D-gamma-glutamyl-meso-2,6-diaminopimelate => ADP + H+ + Phosphate + UDP-N-acetylmuramoyl-L-alanyl-D-glutamyl-meso-2,6-diaminopimeloyl-D-alanyl-D-alanine | cytosol | 6.3.2.10 | WP_069984624.1 | -
Phospho-N-acetylmuramoyl-pentapeptide-transferase (meso-2,6-diaminopimelate) | Undecaprenyl phosphate + UDP-N-acetylmuramoyl-L-alanyl-D-glutamyl-meso-2,6-diaminopimeloyl-D-alanyl-D-alanine => Undecaprenyl-diphospho-N-acetylmuramoyl-L-alanyl-D-glutamyl-meso-2,6-diaminopimeloyl-D-alanyl-D-alanine + UMP | cytosol | 2.7.8.13 | WP_069984625.1 | -
UDP-N-acetylglucosamine-N-acetylmuramyl-(pentapeptide)pyrophosphoryl-undecaprenol N-acetylglucosamine transferase | UDP-N-acetyl-D-glucosamine + Undecaprenyl-diphospho-N-acetylmuramoyl-L-alanyl-D-glutamyl-meso-2,6-diaminopimeloyl-D-alanyl-D-alanine => H+ + Undecaprenyl-diphospho-N-acetylmuramoyl-(N-acetylglucosamine)-L-ala-D-glu-meso-2,6-diaminopimeloyl-D-ala-D-ala + UDP | cytosol | 2.4.1.227 | - | -
PBP substrate translocator | Undecaprenyl-diphospho-N-acetylmuramoyl-(N-acetylglucosamine)-L-ala-D-glu-meso-2,6-diaminopimeloyl-D-ala-D-ala [cytosol] <=> Undecaprenyl-diphospho-N-acetylmuramoyl-(N-acetylglucosamine)-L-ala-D-glu-meso-2,6-diaminopimeloyl-D-ala-D-ala [extracellular space] | several | - | WP_069984401.1 | -
Fatty-acid-CoA thioesterase (decanoate) | Decanoyl-CoA (n-C10:0CoA) + H2O => CoA + Decanoate (n-C10:0) + H+ | cytosol | 3.1.2.2 | WP_084818198.1 | -
Fatty-acid-CoA thioesterase (dodecanoate) | Dodecanoyl-CoA (n-C12:0CoA) + H2O => CoA + Dodecanoate (n-C12:0) + H+ | cytosol | 3.1.2.2 | WP_084818198.1 | -
Fatty-acid-CoA thioesterase (hexadecanoate) | H2O + Palmitoyl-CoA (n-C16:0CoA) => CoA + H+ + Hexadecanoate (n-C16:0) | cytosol | 3.1.2.22 | WP_084818198.1 | -
Fatty-acid-CoA thioesterase (hexanoate) | H2O + Hexanoyl-CoA (n-C6:0CoA) => CoA + H+ + Hexanoate (n-C6:0) | cytosol | - | WP_084818198.1 | -
Fatty-acid-CoA thioesterase (octanoate) | H2O + Octanoyl-CoA (n-C8:0CoA) => CoA + H+ + Octanoate (n-C8:0) | cytosol | - | WP_084818198.1 | -
Fatty-acid-CoA ligase (tetradecanoate transport via vectoral Co-A coupling) | ATP [cytosol] + CoA [cytosol] + H+ [periplasm] + Tetradecanoate (n-C14:0) [periplasm] => AMP [cytosol] + H+ [cytosol] + Diphosphate [cytosol] + Tetradecanoyl-CoA (n-C14:0CoA) [cytosol] | several | - | - | -
Fatty-acid-CoA thioesterase (tetradecanoate) | H2O + Tetradecanoyl-CoA (n-C14:0CoA) => CoA + H+ + Tetradecanoate (n-C14:0) | cytosol | 3.1.2.2 | WP_084818198.1 | -
Fatty-acid-CoA ligase (tetradecenoate transport via vectoral Co-A coupling) | ATP [cytosol] + CoA [cytosol] + H+ [periplasm] + Tetradecenoate (n-C14:1) [periplasm] => AMP [cytosol] + H+ [cytosol] + Diphosphate [cytosol] + Tetradecenoyl-CoA (n-C14:1CoA) [cytosol] | several | - | - | -
Fatty-acid-CoA thioesterase (tetradecenoate) | H2O + Tetradecenoyl-CoA (n-C14:1CoA) => CoA + H+ + Tetradecenoate (n-C14:1) | cytosol | - | WP_084818198.1 | -
Fatty-acid-CoA ligase (hexadecenoate transport via vectoral Co-A coupling) | ATP [cytosol] + CoA [cytosol] + H+ [periplasm] + Hexadecenoate (n-C16:1) [periplasm] => AMP [cytosol] + H+ [cytosol] + Hexadecenoyl-CoA (n-C16:1CoA) [cytosol] + Diphosphate [cytosol] | several | - | - | -
Fatty-acid-CoA thioesterase (hexadecenoate) | H2O + Hexadecenoyl-CoA (n-C16:1CoA) => CoA + H+ + Hexadecenoate (n-C16:1) | cytosol | - | WP_084818198.1 | -
Fatty-acid-CoA ligase (octadecanoate transport via vectoral Co-A coupling) | ATP [cytosol] + CoA [cytosol] + H+ [periplasm] + Octadecanoate (n-C18:0) [periplasm] => AMP [cytosol] + H+ [cytosol] + Diphosphate [cytosol] + Stearoyl-CoA (n-C18:0CoA) [cytosol] | several | - | - | -
Fatty-acid-CoA thioesterase (octadecanoate) | H2O + Stearoyl-CoA (n-C18:0CoA) => CoA + H+ + Octadecanoate (n-C18:0) | cytosol | 3.1.2.2 | WP_084818198.1 | -
Fatty-acid-CoA ligase (octadecenoate transport via vectoral Co-A coupling) | ATP [cytosol] + CoA [cytosol] + H+ [periplasm] + Octadecenoate (n-C18:1) [periplasm] => AMP [cytosol] + H+ [cytosol] + Octadecenoyl-CoA (n-C18:1CoA) [cytosol] + Diphosphate [cytosol] | several | - | - | -
Fatty-acid-CoA thioesterase (octadecenoate) | H2O + Octadecenoyl-CoA (n-C18:1CoA) => CoA + H+ + Octadecenoate (n-C18:1) | cytosol | - | WP_084818198.1 | -
Glucosamine-1-phosphate N-acetyltransferase | Acetyl-CoA + D-Glucosamine 1-phosphate => N-Acetyl-D-glucosamine 1-phosphate + CoA + H+ | cytosol | 2.3.1.157 | WP_084818202.1 | -
UDP-N-acetylglucosamine diphosphorylase | N-Acetyl-D-glucosamine 1-phosphate + H+ + UTP => Diphosphate + UDP-N-acetyl-D-glucosamine | cytosol | 2.7.7.23 | WP_084818202.1 | -
UDP-N-acetylglucosamine 1-carboxyvinyltransferase | Phosphoenolpyruvate + UDP-N-acetyl-D-glucosamine => Phosphate + UDP-N-acetyl-3-O-(1-carboxyvinyl)-D-glucosamine | cytosol | 2.5.1.7 | WP_069984213.1 | -
UDP-N-acetylenolpyruvoylglucosamine reductase | H+ + NADPH + UDP-N-acetyl-3-O-(1-carboxyvinyl)-D-glucosamine => NADP+ + UDP-N-acetylmuramate | cytosol | 1.3.1.98 | WP_069983213.1 | -
Alpha-D-glucose cytidylyltransferase | CTP + D-Glucose 1-phosphate + H+ <=> Diphosphate + CDP-glucose | cytosol | 2.7.7.33 | - | -
CDP glucose 4 6 dehydratase | CDP-glucose => H2O + CDP-4-dehydro-6-deoxy-D-glucose | cytosol | 4.2.1.45 | - | -
CDP 4 dehydro 6 deoxyglucose reductase | H+ + NADH + CDP-4-dehydro-6-deoxy-D-glucose => H2O + NAD+ + CDP-4-dehydro-3-6-dideoxy-D-glucose | cytosol | - | - | -
CDP abequose synthase | H+ + NADH + CDP-4-dehydro-3-6-dideoxy-D-glucose => NAD+ + CDP-abequose | cytosol | - | - | -
Abequosyl transferase | CDP-abequose + Undecaprenyl diphosphate galactose-rhamnose-mannose => CDP + H+ + Undecaprenyl diphosphate galactose-rhamnose-mannose-abequose | cytosol | - | - | -
O-antigen Acetyl-Transferase | Acetyl-CoA + Undecaprenyl diphosphate galactose-rhamnose-mannose-abequose => CoA + Undecaprenyl diphosphate galactose-rhamnose-mannose-abequose-acetyl | cytosol | - | - | -
Glucose-1-phosphate thymidylyltransferase | DTTP + D-Glucose 1-phosphate + H+ => DTDPglucose + Diphosphate | cytosol | 2.7.7.24 | WP_069982235.1 or WP_069982257.1 | -
DTDPglucose 4,6-dehydratase | DTDPglucose => DTDP-4-dehydro-6-deoxy-D-glucose + H2O | cytosol | 4.2.1.46 | WP_069982236.1 or WP_069982245.1 | -
DTDP-4-dehydrorhamnose 3,5-epimerase | DTDP-4-dehydro-6-deoxy-D-glucose => DTDP-4-dehydro-6-deoxy-L-mannose | cytosol | 5.1.3.13 | WP_069982246.1 | -
DTDP-4-dehydrorhamnose reductase | DTDP-4-dehydro-6-deoxy-L-mannose + H+ + NADPH => DTDP-L-rhamnose + NADP+ | cytosol | 1.1.1.133 | WP_069982247.1 | -
Rhamnosyl transferase | DTDP-L-rhamnose + Undecaprenyl diphosphate galactose => DTDP + H+ + Undecaprenyl diphosphate galactose-rhamnose | cytosol | - | - | -
Mannosyl transferase | GDP-D-mannose + Undecaprenyl diphosphate galactose-rhamnose => GDP + H+ + Undecaprenyl diphosphate galactose-rhamnose-mannose | cytosol | - | - | -
UTP-glucose-1-phosphate uridylyltransferase (irreversible) | D-Glucose 1-phosphate + H+ + UTP => Diphosphate + UDPglucose | cytosol | 2.7.7.9 | WP_069983317.1 | -
UDPglucose 6-dehydrogenase | H2O + 2 NAD+ + UDPglucose => 3 H+ + 2 NADH + UDP-D-glucuronate | cytosol | 1.1.1.22 | WP_069982825.1 | -
Glutamine-fructose-6-phosphate transaminase | D-Fructose 6-phosphate + L-Glutamine => D-Glucosamine 6-phosphate + L-Glutamate | cytosol | 2.6.1.16 | WP_069982073.1 or WP_084817730.1 | -
Phosphoglucosamine mutase | D-Glucosamine 1-phosphate <=> D-Glucosamine 6-phosphate | cytosol | 5.4.2.10 | - | -
Glutamate racemase | D-Glutamate <=> L-Glutamate | cytosol | 5.1.1.3 | WP_069982647.1 | -
Mannose-1-phosphate guanylyltransferase (GDP) | GDP + H+ + D-Mannose 1-phosphate => GDP-D-mannose + Phosphate | cytosol | 2.7.7.22 | WP_069983195.1 | -
Myo-inositol 1-phosphatase | H2O + 1D-myo-Inositol 1-phosphate => Myo-Inositol + Phosphate | cytosol | 3.1.3.25 | WP_084818207.1 | -
Undecaprenyl-diphosphatase | H2O + Undecaprenyl diphosphate => H+ + Phosphate + Undecaprenyl phosphate | cytosol | - | WP_069982406.1 or WP_069983579.1 | -
Undecaprenol-phosphate galactosephosphotransferase | 2 H+ + Undecaprenyl phosphate + UDPgalactose => UMP + Undecaprenyl diphosphate galactose | cytosol | - | - | -

Genes: WP_069982515.1, WP_069983369.1, WP_069984162.1, WP_069984307.1, WP_069982447.1, WP_069983954.1, WP_069984743.1, WP_084817928.1, WP_084818198.1, WP_084818202.1, WP_069982235.1, WP_069982257.1, WP_069983317.1, WP_069982073.1, WP_084817730.1, WP_069982647.1, WP_069983195.1, WP_084818207.1, WP_069984625.1, WP_069982246.1, WP_069982247.1, WP_069982236.1, WP_069982245.1, WP_069984401.1, WP_069984213.1, WP_069983213.1, WP_069982406.1, WP_069983579.1, WP_069982825.1, WP_069984624.1

Subsystem: Cell Envelope Biosynthesis